Chlorocyclohexane and chlorobenzene degradation - Corallococcus coralloides
KEGG pathway ccx00361
Organism: Corallococcus coralloides (Prokaryotes > Bacteria > Myxococcota > Corallococcus)
The steps and any description are KEGG's general ones. This genome's genes are matched to them by orthology.
Class: Metabolism > Xenobiotics biodegradation and metabolism

## Reactions
- 1,3,4,6-Tetrachloro-1,4-cyclohexadiene => 2,4,5-Trichloro-2,5-cyclohexadiene-1-ol. 1,3,4,6-Tetrachloro-1,4-cyclohexadiene + H2O <=> 2,4,5-Trichloro-2,5-cyclohexadiene-1-ol + Hydrochloric acid (R05369, EC 3.8.1.5). Catalysed by haloalkane dehalogenase: dha (COCOR_03107).
- 2,4,5-Trichloro-2,5-cyclohexadiene-1-ol => 2,5-Dichloro-2,5-cyclohexadiene-1,4-diol. 2,4,5-Trichloro-2,5-cyclohexadiene-1-ol + H2O <=> 2,5-Dichloro-2,5-cyclohexadiene-1,4-diol + Hydrochloric acid (R05370, EC 3.8.1.5). Catalysed by haloalkane dehalogenase: dha.
- beta-1,2,3,4,5,6-Hexachlorocyclohexane => beta-2,3,4,5,6-Pentachlorocyclohexanol. beta-1,2,3,4,5,6-Hexachlorocyclohexane + H2O <=> beta-2,3,4,5,6-Pentachlorocyclohexanol + Hydrochloric acid (R07669, EC 3.8.1.5). Catalysed by haloalkane dehalogenase: dha.
- beta-2,3,4,5,6-Pentachlorocyclohexanol => beta-2,3,5,6-Tetrachloro-1,4-cyclohexanediol. beta-2,3,4,5,6-Pentachlorocyclohexanol + H2O <=> beta-2,3,5,6-Tetrachloro-1,4-cyclohexanediol + Hydrochloric acid (R07670, EC 3.8.1.5). Catalysed by haloalkane dehalogenase: dha.
